Pathway: Lysine biosynthesis - Rhodopseudomonas palustris BisB18
KEGG pathway rpc00300
Organism: Rhodopseudomonas palustris BisB18 (Prokaryotes > Bacteria > Alphaproteobacteria > Rhodopseudomonas)
Genes are placed on KEGG's reference pathway by orthology. The organism may not use every step.
Class: Metabolism > Amino acid metabolism

Lysine biosynthesis, succinyl-DAP pathway, aspartate => lysine (module M00016, complete in this genome)
Step 1: L-Aspartate => 4-Phospho-L-aspartate. ATP + L-Aspartate <=> ADP + 4-Phospho-L-aspartate (R00480, EC 2.7.2.4). Catalysed by aspartate kinase: RPC_0514.
Step 2: 4-Phospho-L-aspartate => L-Aspartate 4-semialdehyde. L-Aspartate 4-semialdehyde + Orthophosphate + NADP+ <=> 4-Phospho-L-aspartate + NADPH + H+ (R02291, EC 1.2.1.11). Catalysed by aspartate-semialdehyde dehydrogenase: RPC_0237.
Step 3: L-Aspartate 4-semialdehyde => (2S,4S)-4-Hydroxy-2,3,4,5-tetrahydrodipicolinate. L-Aspartate 4-semialdehyde + Pyruvate <=> (2S,4S)-4-Hydroxy-2,3,4,5-tetrahydrodipicolinate + H2O (R10147, EC 4.3.3.7). Catalysed by 4-hydroxy-tetrahydrodipicolinate synthase: RPC_1160, RPC_2147, RPC_2629, RPC_3385.
Step 4: (2S,4S)-4-Hydroxy-2,3,4,5-tetrahydrodipicolinate => 2,3,4,5-Tetrahydrodipicolinate. 2,3,4,5-Tetrahydrodipicolinate + NAD+ + H2O <=> (2S,4S)-4-Hydroxy-2,3,4,5-tetrahydrodipicolinate + NADH + H+ (R04198, EC 1.17.1.8). Catalysed by 4-hydroxy-tetrahydrodipicolinate reductase: RPC_0335. Alternatively: 2,3,4,5-Tetrahydrodipicolinate + NADP+ + H2O <=> (2S,4S)-4-Hydroxy-2,3,4,5-tetrahydrodipicolinate + NADPH + H+ (R04199, EC 1.17.1.8). Catalysed by 4-hydroxy-tetrahydrodipicolinate reductase: RPC_0335.
Step 5: 2,3,4,5-Tetrahydrodipicolinate => N-Succinyl-2-L-amino-6-oxoheptanedioate. Succinyl-CoA + 2,3,4,5-Tetrahydrodipicolinate + H2O <=> CoA + N-Succinyl-2-L-amino-6-oxoheptanedioate (R04365, EC 2.3.1.117). Catalysed by 2,3,4,5-tetrahydropyridine-2,6-dicarboxylate N-succinyltransferase: RPC_0811.
Step 6: N-Succinyl-2-L-amino-6-oxoheptanedioate <=> N-Succinyl-LL-2,6-diaminoheptanedioate. N-Succinyl-LL-2,6-diaminoheptanedioate + 2-Oxoglutarate <=> N-Succinyl-2-L-amino-6-oxoheptanedioate + L-Glutamate (R04475, EC 2.6.1.17). Catalysed by acetylornithine/N-succinyldiaminopimelate aminotransferase: RPC_4916; N-succinyldiaminopimelate aminotransferase: RPC_2104.
Step 7: N-Succinyl-LL-2,6-diaminoheptanedioate => LL-2,6-Diaminoheptanedioate. N-Succinyl-LL-2,6-diaminoheptanedioate + H2O <=> Succinate + LL-2,6-Diaminoheptanedioate (R02734, EC 3.5.1.18). Catalysed by succinyl-diaminopimelate desuccinylase: RPC_0809.
Step 8: LL-2,6-Diaminoheptanedioate <=> meso-2,6-Diaminoheptanedioate (R02735, EC 5.1.1.7). Catalysed by diaminopimelate epimerase: RPC_0215.
Step 9: meso-2,6-Diaminoheptanedioate => L-Lysine. meso-2,6-Diaminoheptanedioate <=> L-Lysine + CO2 (R00451, EC 4.1.1.20). Catalysed by diaminopimelate decarboxylase: RPC_4873.

Further reactions
  meso-2,6-Diaminoheptanedioate => UDP-N-acetylmuramoyl-L-alanyl-gamma-D-glutamyl-meso-2,6-diaminopimelate. ATP + UDP-N-acetylmuramoyl-L-alanyl-D-glutamate + meso-2,6-Diaminoheptanedioate <=> ADP + Orthophosphate + UDP-N-acetylmuramoyl-L-alanyl-gamma-D-glutamyl-meso-2,6-diaminopimelate (R02788, EC 6.3.2.13). Catalysed by UDP-N-acetylmuramoyl-L-alanyl-D-glutamate--2,6-diaminopimelate ligase: RPC_2189.
  UDP-N-acetylmuramoyl-L-alanyl-gamma-D-glutamyl-meso-2,6-diaminopimelate => UDP-N-acetylmuramoyl-L-alanyl-D-glutamyl-6-carboxy-L-lysyl-D-alanyl-D-alanine. ATP + UDP-N-acetylmuramoyl-L-alanyl-gamma-D-glutamyl-meso-2,6-diaminopimelate + D-Alanyl-D-alanine <=> ADP + Orthophosphate + UDP-N-acetylmuramoyl-L-alanyl-D-glutamyl-6-carboxy-L-lysyl-D-alanyl-D-alanine (R04617, EC 6.3.2.10). Catalysed by UDP-N-acetylmuramoyl-tripeptide--D-alanyl-D-alanine ligase: RPC_2190.
  L-Homoserine <=> L-Aspartate 4-semialdehyde. L-Homoserine + NAD+ <=> L-Aspartate 4-semialdehyde + NADH + H+ (R01773, EC 1.1.1.3). Catalysed by homoserine dehydrogenase: RPC_2816.
  L-Homoserine <=> L-Aspartate 4-semialdehyde. L-Homoserine + NADP+ <=> L-Aspartate 4-semialdehyde + NADPH + H+ (R01775, EC 1.1.1.3). Catalysed by homoserine dehydrogenase: RPC_2816.

Compounds on the reference map, across all species
Acetyl-CoA; 2-Oxoglutarate; L-Lysine; L-Aspartate; L-Homoserine; 2-Oxoadipate; L-Aspartate 4-semialdehyde; N6-(L-1,3-Dicarboxypropyl)-L-lysine; LL-2,6-Diaminoheptanedioate; meso-2,6-Diaminoheptanedioate; L-2-Aminoadipate; (R)-2-Hydroxybutane-1,2,4-tricarboxylate; 4-Phospho-L-aspartate; L-2-Amino-6-oxoheptanedioate; 2,3,4,5-Tetrahydrodipicolinate; (Z)-But-1-ene-1,2,4-tricarboxylate; L-2-Aminoadipate 6-semialdehyde; N6-Acetyl-LL-2,6-diaminoheptanedioate; N-Succinyl-LL-2,6-diaminoheptanedioate; N-Succinyl-2-L-amino-6-oxoheptanedioate; UDP-N-acetylmuramoyl-L-alanyl-gamma-D-glutamyl-meso-2,6-diaminopimelate; UDP-N-acetylmuramoyl-L-alanyl-D-glutamyl-6-carboxy-L-lysyl-D-alanyl-D-alanine; alpha-Aminoadipoyl-S-acyl enzyme; N-Acetyl-L-2-amino-6-oxopimelate; L-2-Aminoadipate adenylate; Homoisocitrate; L-Pyrrolysine; LysW-gamma-L-alpha-aminoadipate; LysW-gamma-L-alpha-aminoadipyl 6-phosphate; LysW-gamma-L-alpha-aminoadipate 6-semialdehyde; LysW-gamma-L-lysine; (2S,4S)-4-Hydroxy-2,3,4,5-tetrahydrodipicolinate; (2R,3R)-3-Methylornithine; (2R,3R)-3-Methylornithinyl-N6-lysine; (2R,3R)-3-Methylglutamyl-5-semialdehyde-N6-lysine

Modules complete in this genome
  Lysine biosynthesis, succinyl-DAP pathway, aspartate => lysine (M00016)

Related pathways
  Glycolysis / Gluconeogenesis; Citrate cycle (TCA cycle); Alanine, aspartate and glutamate metabolism; Glycine, serine and threonine metabolism; Lysine degradation; Peptidoglycan biosynthesis; Pyruvate metabolism
